Pathway: Lipopolysaccharide biosynthesis - Shinella oryzae
KEGG pathway soj00540
Organism: Shinella oryzae (Prokaryotes > Bacteria > Alphaproteobacteria > Shinella)
Derived from the reference map by orthology, which does not show that the pathway is active here.
Only part of this genome's gene assignments is listed here.
Class: Metabolism > Glycan biosynthesis and metabolism

Lipopolysaccharide (LPS) is the major component of the outer membrane of Gram-negative bacteria consisting of three domains: a hydrophobic anchor called lipid A, a non-repeating core oligosaccharide (OS) and a repetitive glycan polymer called O-antigen or O-polysaccharide (O-PS). The enzymes for the biosynthesis of lipid A are well conserved among Gram-negative bacterial species. The core OS connecting lipid A with O-antigen is divided into inner and outer parts. Five core types, K-12 and R1-R4, are identified in Escherichia coli, with the common inner part composed of Kdo (ketodeoxyoctulosonic acid) and Hep (heptose) residues and the outer part made of various sugar residues. O-antigen is the most variable part used for serotyping of pathogenic Escherichia coli, where about 170 types are known. All three domains are involved in toxicity, pathogenicity, antimicrobial resistance and other activities.

## KDO2-lipid A biosynthesis, Raetz pathway, LpxL-LpxM type (module M00060, partly present)
Step 1: UDP-N-acetyl-alpha-D-glucosamine => UDP-3-O-(3-hydroxytetradecanoyl)-N-acetylglucosamine. (3R)-3-Hydroxytetradecanoyl-[acyl-carrier protein] + UDP-N-acetyl-alpha-D-glucosamine <=> Acyl-carrier protein + UDP-3-O-(3-hydroxytetradecanoyl)-N-acetylglucosamine (R04567, EC 2.3.1.129). Catalysed by UDP-N-acetylglucosamine acyltransferase: lpxA (K6301_06525).
Step 2: UDP-3-O-(3-hydroxytetradecanoyl)-N-acetylglucosamine => UDP-3-O-(3-hydroxytetradecanoyl)-D-glucosamine. UDP-3-O-(3-hydroxytetradecanoyl)-N-acetylglucosamine + H2O <=> UDP-3-O-(3-hydroxytetradecanoyl)-D-glucosamine + Acetate (R04587, EC 3.5.1.108). Catalysed by UDP-3-O-[3-hydroxymyristoyl] N-acetylglucosamine deacetylase: lpxC (K6301_09220).
Step 3: UDP-3-O-(3-hydroxytetradecanoyl)-D-glucosamine => UDP-2,3-bis(3-hydroxytetradecanoyl)glucosamine. UDP-3-O-(3-hydroxytetradecanoyl)-D-glucosamine + (3R)-3-Hydroxytetradecanoyl-[acyl-carrier protein] <=> UDP-2,3-bis(3-hydroxytetradecanoyl)glucosamine + Acyl-carrier protein (R04550, EC 2.3.1.191). Catalysed by UDP-3-O-[3-hydroxymyristoyl] glucosamine N-acyltransferase: lpxD (K6301_06515).
Step 4: UDP-2,3-bis(3-hydroxytetradecanoyl)glucosamine => Lipid X. UDP-2,3-bis(3-hydroxytetradecanoyl)glucosamine + H2O <=> UMP + Lipid X (R04549, EC 3.6.1.54). Catalysed by UDP-2,3-diacylglucosamine hydrolase: lpxI (K6301_06530).
Step 5: UDP-2,3-bis(3-hydroxytetradecanoyl)glucosamine + Lipid X => Lipid A disaccharide. UDP-2,3-bis(3-hydroxytetradecanoyl)glucosamine + Lipid X <=> UDP + Lipid A disaccharide (R04606, EC 2.4.1.182). Catalysed by lipid-A-disaccharide synthase: lpxB (K6301_06535).
Step 6: Lipid A disaccharide => 2,3,2'3'-Tetrakis(3-hydroxytetradecanoyl)-D-glucosaminyl-1,6-beta-D-glucosamine 1,4'-bisphosphate. ATP + Lipid A disaccharide <=> ADP + 2,3,2'3'-Tetrakis(3-hydroxytetradecanoyl)-D-glucosaminyl-1,6-beta-D-glucosamine 1,4'-bisphosphate (R04657, EC 2.7.1.130). Catalysed by tetraacyldisaccharide 4'-kinase: lpxK (K6301_02450).
Step 7: 2,3,2'3'-Tetrakis(3-hydroxytetradecanoyl)-D-glucosaminyl-1,6-beta-D-glucosamine 1,4'-bisphosphate => 3-Deoxy-D-manno-octulosonyl-lipid IV(A). 2,3,2'3'-Tetrakis(3-hydroxytetradecanoyl)-D-glucosaminyl-1,6-beta-D-glucosamine 1,4'-bisphosphate + CMP-3-deoxy-D-manno-octulosonate <=> 3-Deoxy-D-manno-octulosonyl-lipid IV(A) + CMP (R04658, EC 2.4.99.12). Catalysed by 3-deoxy-D-manno-octulosonic-acid transferase: waaA (K6301_02440).
Step 8: 3-Deoxy-D-manno-octulosonyl-lipid IV(A) => KDO2-lipid IVA. 3-Deoxy-D-manno-octulosonyl-lipid IV(A) + CMP-3-deoxy-D-manno-octulosonate <=> KDO2-lipid IVA + CMP (R05074, EC 2.4.99.13). Catalysed by 3-deoxy-D-manno-octulosonic-acid transferase: waaA.
Step 9: KDO2-lipid IVA => Lauroyl-KDO2-lipid IV(A). Reaction R05146.
Step 10: Lauroyl-KDO2-lipid IV(A) => KDO2-lipid A. Reaction R05075.

## Further reactions
* 3-Deoxy-D-manno-octulosonyl-lipid IV(A) + CMP-3-deoxy-D-manno-octulosonate <=> Di[3-deoxy-D-manno-octulosonyl]-lipid IV(A) + CMP (R06285, EC 2.4.99.13). Catalysed by 3-deoxy-D-manno-octulosonic-acid transferase: waaA.
